EMBL GEMs Pseudomonas jinjuensis JCM 21621: genome-scale metabolic model of Pseudomonas jinjuensis JCM 21621
Built automatically with CarveMe from the RefSeq genome (Machado et al. 2018, PMID 30192979).

The model has 1816 reactions, 1241 metabolites and 1247 genes. Metabolites by compartment: cytosol 875, periplasm 210, extracellular space 156.
The model file names no subsystems; reactions are grouped by the subsystem or pathway that their identifiers have in BiGG, VMH, KEGG or MetaCyc, so a group may be only a fragment of its pathway.

Subsystems (reactions, genes):
- Transport, Inner Membrane: 163, 149
- Exchange and demand reactions: 158, 0
- Cofactor and Prosthetic Group Biosynthesis: 136, 143
- Glycerophospholipid metabolism: 125, 24
- Cell Envelope Biosynthesis: 120, 58
- Alternate Carbon Metabolism: 96, 105
- Nucleotide Salvage Pathway: 87, 61
- Transport, Outer Membrane Porin: 86, 8
- Transport: 64, 86
- Membrane Lipid Metabolism: 50, 43
- Transport, extracellular: 49, 34
- Arginine and proline metabolism: 42, 55
- Inorganic Ion Transport and Metabolism: 39, 48
- Lipopolysaccharide Biosynthesis / Recycling: 36, 24
- Oxidative Phosphorylation: 28, 65
- Murein Recycling: 26, 23
- Transport, Outer Membrane: 25, 19
- PHAs Metabolism: 24, 5
- Valine, leucine, and isoleucine metabolism: 21, 20
- Purine and Pyrimidine Biosynthesis: 21, 24
- Glycolysis / Gluconeogenesis: 21, 27
- Tyrosine, Tryptophan, and Phenylalanine Metabolism: 20, 30
- Reactions with no subsystem: 19, 18
- Lysine metabolism: 16, 11
- Histidine metabolism: 16, 18
- Methionine Metabolism: 14, 17
- Citric Acid Cycle: 13, 24
- Membrane Metabolism: 13, 3
- Threonine and Lysine Metabolism: 13, 15
- Aromatic Compounds Degradation, B Ketoadipate pathway: 12, 21
- Pyruvate metabolism: 12, 19
- Cysteine Metabolism: 12, 16
- Pentose phosphate pathway: 11, 12
- Murein Biosynthesis: 11, 8
- Alanine and Aspartate Metabolism: 10, 19
- Nitrogen metabolism: 10, 12
- Glycine and Serine Metabolism: 9, 13
- Folate Metabolism: 8, 14
- 4 hydroxyphenylacetate catabolism: 7, 7
- Valine, leucine and isoleucine degradation: 7, 8
- Tyrosine metabolism: 6, 7
- Fatty acid activation: 6, 5
- Glutamate metabolism: 6, 10
- Anaplerotic Reactions: 6, 6
- Lipids: 5, 4
- Vitamins and Cofactor Biosynthesis: 5, 3
- Sulfur metabolism: 5, 5
- Methylglyoxal Metabolism: 5, 10
- Carbohydrates and related molecules: 4, 3
- Glyoxylate Metabolism: 4, 4
- NAD Metabolism: 4, 2
- Glycolysis: 3, 4
- Fatty Acid Degradation: 3, 6
- TCA cycle: 3, 3
- Amino Acid Metabolism: 3, 4
- Glycine, serine and threonine metabolism: 3, 6
- Aromatic Compound degradation: 3, 1
- Other Amino Acid Metabolism: 3, 4
- Folate biosynthesis: 3, 2
- Central Metabolism: 3, 6
- Galactose metabolism: 3, 0
- Glyoxylate and dicarboxylate metabolism: 3, 8
- Glycine, serine, alanine, and threonine metabolism: 3, 3
- Amino acids and related molecules: 3, 2
- 1 2 Propanediol Catabolism: 2, 1
- Propanoate metabolism: 2, 4
- Nucleotides and nucleic acids: 2, 2
- Nucleotide Metabolism: 2, 1
- Glycerolipid metabolism: 2, 4
- Redox Metabolism: 2, 4
- ATP-driven transport: 2, 4
- Alternate Carbon and Nitrogen source, Amines and Polyamines Metabolism: 2, 3
- Membrane bioenergetics: 2, 2
- Pyrimidine metabolism: 2, 2
- Pyrimidine catabolism: 2, 1
- Riboflavin metabolism: 2, 4
- Photosynthesis: 2, 1
- Glutathione metabolism: 2, 5
- Biomass and maintenance functions: 2, 3
- Gluconeogenesis: 2, 5
- Respiration: 2, 2
- Benzoate degradation: 1, 5
- Urea cycle and metabolism of amino groups: 1, 1
- Coenzymes and prosthetic groups: 1, 0
- IMP Biosynthesis: 1, 2
- Other function: 1, 1
- Transport, ABC system: 1, 2
- Purine metabolism: 1, 0
- Phenylacetyl-CoA pathway: 1, 6
- Tetrahydrobiopterin: 1, 0
- Fatty Acid Metabolism: 1, 0
- Methane metabolism: 1, 9
- Wood Ljungadhl Pathway: 1, 1
- Butanoate metabolism: 1, 1
- Terpenoid backbone biosynthesis: 1, 2
- Energy Metabolism: 1, 0
- Channel-type facilitator: 1, 4
- Polyprenyl Metabolism: 1, 1
- Inositol phosphate metabolism: 1, 1
- Inositol Metabolism: 1, 1
- Nicotinate and nicotinamide metabolism: 1, 1
- Other: 1, 0
- Nitrite metabolism: 1, 1
- ORN transport: 1, 4
- Aromatic Acid Breakdown: 1, 1
- Phenylalanine metabolism: 1, 5
- Homogentisate Pathway: 1, 1
- Vitamin B6 metabolism: 1, 1
- Nucleotides: 1, 2
- Fructose and mannose metabolism: 1, 1
- PEP-dependent transporter: 1, 0
- Secondary transporters: 1, 0
- Oxidoreduction of electron transfer metabolites: 1, 1
- SUCC transport: 1, 1
- Phosphate and sulfur: 1, 1
- Lipopolysaccharide biosynthesis: 1, 1
- Cofactor and Prosthetic Group Metabolism: 1, 3
- Tryptophan metabolism: 1, 1

Biomass reaction Biomass reaction: 0.000215957 10-Formyltetrahydrofolate + 0.497466 L-Alanine + 0.000215957 S-Adenosyl-L-methionine + 0.286451 L-Arginine + 0.233442 L-Asparagine + 0.233442 L-Aspartate + 52.4155 ATP + 0.00504062 Calcium + 0.00504062 Chloride + 0.000557809 Coenzyme A + 9.68419e-05 Co2+ + 0.129292 CTP + 0.000686609 Cu2+ + 0.0886878 L-Cysteine + 0.0253397 DATP + 0.0261638 DCTP + 0.0261638 DGTP + 0.0253397 DTTP + 0.000215957 Flavin adenine dinucleotide oxidized + 0.00650293 Fe2+ + 0.00756142 Fe3+ + 0.254849 L-Glutamine + 0.254849 L-Glutamate + 0.59329 Glycine + 0.208303 GTP + 47.0666 H2O + 0.0917461 L-Histidine + 0.281354 L-Isoleucine + 0.189029 Potassium + 0.436303 L-Leucine + 0.332324 L-Lysine + 0.148832 L-Methionine + 0.00840103 Magnesium + 0.000215957 5,10-Methylenetetrahydrofolate + 0.000669178 Mn2+ + 9.68419e-05 Menaquinol 8 + 0.00177318 Nicotinamide adenine dinucleotide + 0.000432883 Nicotinamide adenine dinucleotide phosphate + 0.179414 L-Phenylalanine + 0.214074 L-Proline + 0.000215957 Pyridoxal 5'-phosphate + 0.000215957 Riboflavin + 0.208977 L-Serine + 0.004201 Sulfate + 0.000215957 5,6,7,8-Tetrahydrofolate + 0.000215957 Thiamine diphosphate + 0.245675 L-Threonine + 0.0550478 L-Tryptophan + 0.133541 L-Tyrosine + 0.0968419 Undecaprenyl-diphospho-N-acetylmuramoyl-(N-acetylglucosamine)-L-ala-D-glu-meso-2,6-diaminopimeloyl-D-ala-D-ala + 0.139553 UTP + 0.409798 L-Valine + 0.000330231 Zinc => 52.2462 ADP + 52.2462 H+ + 52.242 Phosphate + 0.749462 Diphosphate